Trehalose biosynthesis in Jiangella ureilytica

Class: Glycan biosynthesis. Proteins placed by automatic annotation (unreviewed entries).

Member: trehalose-phosphatase (EC 3.1.3.12). Genes: otsB (E1212_25465, A0A4R4RCK6)
  alpha,alpha-trehalose 6-phosphate + H2O = alpha,alpha-trehalose + phosphate [RHEA:23420]
Other members. Genes: treZ (E1212_19590, A0A4R4RKB4)
